Lycopene biosynthesis in Polarella glacialis

Class: Carotenoid biosynthesis. Proteins placed by automatic annotation (unreviewed entries).

Member: 15-cis-phytoene desaturase (EC 1.3.5.5). Genes: PGLA1383_LOCUS8902 (A0A813DXI9)
  2 a plastoquinone + 15-cis-phytoene = 9,9',15-tri-cis-zeta-carotene + 2 a plastoquinol [RHEA:30287]
